LPS core biosynthesis in Extensimonas vulgaris

Class: Bacterial outer membrane biogenesis. Proteins placed by automatic annotation (unreviewed entries).

Member: lipid IVA 3-deoxy-D-manno-octulosonic acid transferase (EC 2.4.99.12). Genes: DFR45_10169 (A0A369ATI5)
  lipid IVA (E. coli) + CMP-3-deoxy-beta-D-manno-octulosonate = alpha-Kdo-(2->6)-lipid IVA (E. coli) + CMP + H(+) [RHEA:28066]
